MapMan bin: Protein homeostasis > proteolysis > serine-type peptidase activities > chloroplast Clp-type protease complex > chaperone component ClpC
Species: Spirodela polyrhiza
Database: MapMan bin assignment (MapMan store resource 545)
Identifier: 19.4.2.9.4
Parent bin: Protein homeostasis > proteolysis > serine-type peptidase activities > chloroplast Clp-type protease complex

Genes assigned to this bin (3):
- spipo4g0062000
- spipo7g0049900
- spipo9g0056800
